Pathway: Ribosome - Geobacillus genomosp. 3
KEGG pathway gjf03010
Organism: Geobacillus genomosp. 3 (Prokaryotes > Bacteria > Bacilli > Geobacillus)
The steps and any description are KEGG's general ones. This genome's genes are matched to them by orthology.
Class: Genetic Information Processing > Translation

Genes:
  M493_00245: 16S ribosomal RNA [K01977]
  M493_00335: 16S ribosomal RNA [K01977]
  M493_00705: 16S ribosomal RNA [K01977]
  M493_01085: 16S ribosomal RNA [K01977]
  M493_01515: 16S ribosomal RNA [K01977]
  M493_01660: 16S ribosomal RNA [K01977]
  M493_02850: 16S ribosomal RNA [K01977]
  M493_07085: 16S ribosomal RNA [K01977]
  M493_11020: 16S ribosomal RNA [K01977]
  M493_15120: 16S ribosomal RNA [K01977]
  M493_00260: 23S ribosomal RNA [K01980]
  M493_00350: 23S ribosomal RNA [K01980]
  M493_00710: 23S ribosomal RNA [K01980]
  M493_01090: 23S ribosomal RNA [K01980]
  M493_01520: 23S ribosomal RNA [K01980]
  M493_01665: 23S ribosomal RNA [K01980]
  M493_02860: 23S ribosomal RNA [K01980]
  M493_07095: 23S ribosomal RNA [K01980]
  M493_11010: 23S ribosomal RNA [K01980]
  M493_15110: 23S ribosomal RNA [K01980]
  M493_00265: 5S ribosomal RNA [K01985]
  M493_00360: 5S ribosomal RNA [K01985]
  M493_00655: 5S ribosomal RNA [K01985]
  M493_00720: 5S ribosomal RNA [K01985]
  M493_01095: 5S ribosomal RNA [K01985]
  M493_01525: 5S ribosomal RNA [K01985]
  M493_01670: 5S ribosomal RNA [K01985]
  M493_02870: 5S ribosomal RNA [K01985]
  M493_07100: 5S ribosomal RNA [K01985]
  M493_09050: 5S ribosomal RNA [K01985]
  M493_11480: 30S ribosomal protein S1 [K02945]
  M493_06340: 30S ribosomal protein S2 [K02967]
  M493_00905: 30S ribosomal protein S3 [K02982]
  M493_14475: 30S ribosomal protein S4 [K02986]
  M493_00960: 30S ribosomal protein S5 [K02988]
  M493_18295: 30S ribosomal protein S6 [K02990]
  M493_00855: 30S ribosomal protein S7 [K02992]
  M493_00945: 30S ribosomal protein S8 [K02994]
  M493_01050: 30S ribosomal protein S9 [K02996]
  M493_00870: 30S ribosomal protein S10 [K02946]
  M493_01005: 30S ribosomal protein S11 [K02948]
  M493_00850: 30S ribosomal protein S12 [K02950]
  M493_01000: 30S ribosomal protein S13 [K02952]
  rpsN (M493_00940): 30S ribosomal protein S14 [K02954]
  M493_06435: 30S ribosomal protein S15 [K02956]
  rpsP (M493_06085): 30S ribosomal protein S16 [K02959]
  M493_00920: 30S ribosomal protein S17 [K02961]
  M493_18285: 30S ribosomal protein S18 [K02963]
  M493_00895: 30S ribosomal protein S19 [K02965]
  M493_13030: 30S ribosomal protein S20 [K02968]
  M493_12955: 30S ribosomal protein S21 [K02970]
  M493_00815: 50S ribosomal protein L1 [K02863]
  rplB (M493_00890): 50S ribosomal protein L2 [K02886]
  M493_00875: 50S ribosomal protein L3 [K02906]
  M493_00880: 50S ribosomal protein L4 [K02926]
  M493_00935: 50S ribosomal protein L5 [K02931]
  M493_00950: 50S ribosomal protein L6 [K02933]
  M493_00845: 50S ribosomal protein L7 [K07590]
  M493_18270: 50S ribosomal protein L9 [K02939]
  M493_00820: 50S ribosomal protein L10 [K02864]
  M493_00810: 50S ribosomal protein L11 [K02867]
  rplL (M493_00825): 50S ribosomal protein L7/L12 [K02935]
  M493_01045: 50S ribosomal protein L13 [K02871]
  M493_00925: 50S ribosomal protein L14 [K02874]
  M493_00970: 50S ribosomal protein L15 [K02876]
  M493_00910: 50S ribosomal protein L16 [K02878]
  M493_01015: 50S ribosomal protein L17 [K02879]
  M493_00955: 50S ribosomal protein L18 [K02881]
  rplS (M493_06110): 50S ribosomal protein L19 [K02884]
  M493_14090: 50S ribosomal protein L20 [K02887]
  M493_13530: 50S ribosomal protein L21 [K02888]
  M493_00900: 50S ribosomal protein L22 [K02890]
  M493_00885: 50S ribosomal protein L23 [K02892]
  M493_00930: 50S ribosomal protein L24 [K02895]
  M493_00480: 50S ribosomal protein L25 [K02897]
  M493_13520: 50S ribosomal protein L27 [K02899]
  M493_05995: 50S ribosomal protein L28 [K02902]
  M493_00915: 50S ribosomal protein L29 [K02904]
  M493_00965: 50S ribosomal protein L30 [K02907]
  M493_17685: 50S ribosomal protein L31 [K02909]
  M493_05615: hypothetical protein [K02911]
  M493_12725: 50S ribosomal protein L33 [K02913]
  M493_18370: 50S ribosomal protein L34 [K02914]
  rpmI (M493_14095): 50S ribosomal protein L35 [K02916]
  rpmJ (M493_00995): 50S ribosomal protein L36 [K02919]
